N-acetylmuramate degradation in Brachybacterium aquaticum

Class: Amino-sugar metabolism. Proteins placed by automatic annotation (unreviewed entries).

Member: N-acetylmuramic acid 6-phosphate etherase (EC 4.2.1.126). Genes: murQ (HNR70_000282, A0A841A5P9)
  N-acetyl-D-muramate 6-phosphate + H2O = N-acetyl-D-glucosamine 6-phosphate + (R)-lactate [RHEA:26410]
